A KEGG organism pathway
Organism: Brevibacillus sp. 7WMA2 (Prokaryotes > Bacteria > Bacilli > Brevibacillus)
Projected from a reference pathway through KEGG orthologs, so not all of it need apply to this organism.

Reaction sequence 1:
(1) Acetyl-CoA <=> Acetyl phosphate. Acetyl-CoA + Orthophosphate <=> CoA + Acetyl phosphate (R00230, EC 2.3.1.8). Catalysed by putative phosphotransacetylase: GOP56_05215, GOP56_05900.
(2) Acetyl phosphate <=> Acetate. ATP + Acetate <=> ADP + Acetyl phosphate (R00315, EC 2.7.2.1). Catalysed by acetate kinase: GOP56_13655, GOP56_19080.

Reaction sequence 2 (genes listed for only part of it):
(1) Acetyl-CoA => Pyruvate. 2 Reduced ferredoxin + Acetyl-CoA + CO2 + 2 H+ <=> 2 Oxidized ferredoxin + Pyruvate + CoA (R01196, EC 1.2.7.1, 1.2.7.11). Catalysed by pyruvate ferredoxin oxidoreductase alpha subunit: GOP56_20985; pyruvate ferredoxin oxidoreductase gamma subunit: GOP56_20980; 2-oxoglutarate/2-oxoacid ferredoxin oxidoreductase subunit alpha: GOP56_08170; 2-oxoglutarate/2-oxoacid ferredoxin oxidoreductase subunit beta: GOP56_08165.
(2) Pyruvate => Phosphoenolpyruvate. Reaction R00199 or R00206. No gene is listed for this step.
(3) Phosphoenolpyruvate => Oxaloacetate. Reaction R00345. No gene is listed for this step.
- Alternative to steps 2-3: Pyruvate => Oxaloacetate. ATP + Pyruvate + HCO3- <=> ADP + Orthophosphate + Oxaloacetate (R00344, EC 6.4.1.1). Catalysed by pyruvate carboxylase: pyc (GOP56_11895).
(4) Oxaloacetate => (S)-Malate. (S)-Malate + NAD+ <=> Oxaloacetate + NADH + H+ (R00342, EC 1.1.1.37). Catalysed by malate dehydrogenase: mdh (GOP56_20565).
(5) (S)-Malate <=> Fumarate. (S)-Malate <=> Fumarate + H2O (R01082, EC 4.2.1.2). Catalysed by fumarate hydratase, class I: GOP56_00365.
(6) Fumarate <=> Succinate. Quinone + Succinate <=> Hydroquinone + Fumarate (R02164, EC 1.3.5.1). Catalysed by succinate dehydrogenase flavoprotein subunit: sdhA (GOP56_21735); succinate dehydrogenase iron-sulfur subunit: sdhB (GOP56_21740); succinate dehydrogenase cytochrome b subunit: GOP56_21730.
(7) Succinate => Succinyl-CoA. ATP + Succinate + CoA <=> ADP + Orthophosphate + Succinyl-CoA (R00405, EC 6.2.1.5). Catalysed by succinyl-CoA synthetase alpha subunit: sucD (GOP56_05850), sucD (GOP56_08700); succinyl-CoA synthetase beta subunit: sucC (GOP56_05855), sucC (GOP56_08705).
(8) Succinyl-CoA => 2-Oxoglutarate. 2 Reduced ferredoxin + Succinyl-CoA + CO2 + 2 H+ <=> 2 Oxidized ferredoxin + 2-Oxoglutarate + CoA (R01197, EC 1.2.7.11, 1.2.7.3). Catalysed by 2-oxoglutarate/2-oxoacid ferredoxin oxidoreductase subunit alpha: GOP56_08170; 2-oxoglutarate/2-oxoacid ferredoxin oxidoreductase subunit beta: GOP56_08165.
(9) 2-Oxoglutarate => Isocitrate. Isocitrate + NADP+ <=> 2-Oxoglutarate + CO2 + NADPH + H+ (R00267, EC 1.1.1.42). Catalysed by isocitrate dehydrogenase: icd (GOP56_20560).
(10) Isocitrate => cis-Aconitate. Isocitrate <=> cis-Aconitate + H2O (R01900, EC 4.2.1.3). Catalysed by aconitate hydratase A / 2-methylisocitrate dehydratase: acnA (GOP56_12345).
(11) cis-Aconitate => Citrate. Citrate <=> cis-Aconitate + H2O (R01325, EC 4.2.1.3). Catalysed by aconitate hydratase A / 2-methylisocitrate dehydratase: acnA.
(12) Citrate => (3S)-Citryl-CoA. Reaction R01322. No gene is listed for this step.
(13) (3S)-Citryl-CoA => Oxaloacetate + Acetyl-CoA. Reaction R00354. No gene is listed for this step.

Further reactions:
- Acetyl-CoA => Malonyl-CoA. ATP + Acetyl-CoA + HCO3- <=> ADP + Orthophosphate + Malonyl-CoA (R00742, EC 6.4.1.2). Catalysed by acetyl-CoA carboxylase, biotin carboxylase subunit: accC (GOP56_01295), GOP56_09640; acetyl-CoA carboxylase carboxyl transferase subunit alpha: accA (GOP56_20525); acetyl-CoA carboxylase carboxyl transferase subunit beta: GOP56_20520; acetyl-CoA carboxylase biotin carboxyl carrier protein: accB (GOP56_01290), GOP56_09635.
- (R)-Methylmalonyl-CoA <=> Succinyl-CoA (R00833, EC 5.4.99.2). Catalysed by methylmalonyl-CoA mutase, N-terminal domain: GOP56_01740; methylmalonyl-CoA mutase, C-terminal domain: mce (GOP56_01745).
- Acetoacetyl-CoA => Acetyl-CoA. 2 Acetyl-CoA <=> CoA + Acetoacetyl-CoA (R00238, EC 2.3.1.9). Catalysed by acetyl-CoA C-acetyltransferase: GOP56_14775, GOP56_14935, GOP56_21650.
- Formate + Tetrahydrofolate => 10-Formyltetrahydrofolate. Tetrahydrofolate + Formate + ATP <=> ADP + Orthophosphate + 10-Formyltetrahydrofolate (R00943, EC 6.3.4.3). Catalysed by formate--tetrahydrofolate ligase: GOP56_19390.
- 10-Formyltetrahydrofolate => 5,10-Methenyltetrahydrofolate. 5,10-Methenyltetrahydrofolate + H2O <=> 10-Formyltetrahydrofolate + H+ (R01655, EC 3.5.4.9). Catalysed by methylenetetrahydrofolate dehydrogenase (NADP+) / methenyltetrahydrofolate cyclohydrolase: folD (GOP56_01325).
- 5,10-Methenyltetrahydrofolate => 5,10-Methylenetetrahydrofolate. 5,10-Methylenetetrahydrofolate + NADP+ <=> 5,10-Methenyltetrahydrofolate + NADPH (R01220, EC 1.5.1.5). Catalysed by methylenetetrahydrofolate dehydrogenase (NADP+) / methenyltetrahydrofolate cyclohydrolase: folD.
- Acetate => Acetyl-CoA. ATP + Acetate + CoA <=> AMP + Diphosphate + Acetyl-CoA (R00235, EC 6.2.1.1). Catalysed by acetyl-CoA synthetase: acsA (GOP56_00260), GOP56_06400.

This pathway is Carbon fixation pathways in prokaryotes - Brevibacillus sp. 7WMA2.
KEGG pathway brw00720
Class: Metabolism > Energy metabolism

Modules complete in this genome:
- Phosphate acetyltransferase-acetate kinase pathway, acetyl-CoA => acetate (M00579)
